Pentose phosphate pathway in Chryseobacterium lacus

Class: Carbohydrate degradation. Proteins placed by automatic annotation (unreviewed entries).

Sub-pathway: D-glyceraldehyde 3-phosphate and beta-D-fructose 6-phosphate from D-ribose 5-phosphate and D-xylulose 5-phosphate (non-oxidative stage)
Step 2 of 3: transaldolase (EC 2.2.1.2). Genes: fsa (DQ356_07580, A0A368MZ51)
  D-sedoheptulose 7-phosphate + D-glyceraldehyde 3-phosphate = D-erythrose 4-phosphate + beta-D-fructose 6-phosphate [RHEA:17053]
